Organism: Sus scrofa

Inferred computationally, by protein orthology, from the curated human pathway; names of forms and residue numbers follow that pathway's proteins.

Steps, following the curated links (steps without a link are placed after those that make their inputs):

Step 1: Interaction of APS and p-KIT
Equation: APS dimer [cytosol] + SFKs:p-KIT complex [plasma membrane] => APS dimer:p-c-Kit:SFKs complex [plasma membrane]
Where:
  APS dimer = complex of 2 SH2B2
  SFKs:p-KIT complex = complex of Src family tyrosine kinases (SFKs), p-7Y-KIT:sSCF dimer:p-7Y-KIT
  Src family tyrosine kinases (SFKs) = any of FYN, LYN, YES1, SRC-2, LCK
  p-7Y-KIT:sSCF dimer:p-7Y-KIT = complex of sSCF dimer, 2 p-7Y-KIT
  sSCF dimer = complex of 2 KITLG(26-190)
  p-7Y-KIT: with O4'-phospho-L-tyrosine at 568, O4'-phospho-L-tyrosine at 570, O4'-phospho-L-tyrosine at 703, O4'-phospho-L-tyrosine at 721, O4'-phospho-L-tyrosine at 730, O4'-phospho-L-tyrosine at 823, O4'-phospho-L-tyrosine at 936
  APS dimer:p-c-Kit:SFKs complex = complex of APS dimer, SFKs:p-KIT complex
PMID: 12444928
Next: step 2

Step 2: Phosphorylation of APS
Equation: APS dimer:p-c-Kit:SFKs complex [plasma membrane] + ATP [cytosol] => ADP [cytosol] + p-APS dimer:p-KIT complex [plasma membrane]
Catalyst: APS dimer:p-c-Kit:SFKs complex [plasma membrane], protein tyrosine kinase activity (active unit: Src family tyrosine kinases (SFKs)) (EC 2.7.10.2)
Where:
  p-APS dimer:p-KIT complex = complex of SFKs:p-KIT complex, p-APS dimer
  p-APS dimer = complex of 2 phospho-SH2B2
  phospho-SH2B2: with O4'-phospho-L-tyrosine at 629
PMID: 12444928, 10374881
Next: step 3

Step 3: Recruitment of CBL to KIT
Equation: Grb2:SOS:p-c-Kit/p-APS:p-c-Kit complex [plasma membrane] + CBL [cytosol] => CBL:Grb2/p-APS:p-c-Kit complex [plasma membrane]
Where:
  Grb2:SOS:p-c-Kit/p-APS:p-c-Kit complex = any of GRB2:SOS1:p-KIT complex, p-APS dimer:p-KIT complex
  GRB2:SOS1:p-KIT complex = complex of p-7Y-KIT:sSCF dimer:p-7Y-KIT, GRB2-1:SOS1
  GRB2-1:SOS1 = complex of SOS1, GRB2-1
  CBL:Grb2/p-APS:p-c-Kit complex = complex of Grb2:SOS:p-c-Kit/p-APS:p-c-Kit complex, CBL
PMID: 17904548, 11994499, 16780420, 12444928

Step 4: Interaction of SHP1 and KIT
Equation: PTPN6 [cytosol] + p-7Y-KIT:sSCF dimer:p-7Y-KIT [plasma membrane] => PTPN6:p-c-Kit complex [plasma membrane]
Where:
  PTPN6:p-c-Kit complex = complex of PTPN6, p-7Y-KIT:sSCF dimer:p-7Y-KIT
PMID: 16129412, 7684496, 9528781

Step 5: LNK binds to p-KIT and inhibit downstream signaling
Equation: p-7Y-KIT:sSCF dimer:p-7Y-KIT [plasma membrane] + SH2B3 [cytosol] => LNK:p-7Y-KIT:sSCF dimer:p-7Y-KIT [plasma membrane]
Where:
  LNK:p-7Y-KIT:sSCF dimer:p-7Y-KIT = complex of p-7Y-KIT:sSCF dimer:p-7Y-KIT, SH2B3
PMID: 18588518

Step 6: PKC alpha interacts with and phosphorylates KIT
Equation: PRKCA [cytosol] + KIT [plasma membrane] + 2 ATP [cytosol] => 2 ADP [cytosol] + p-KIT (S741,746):PKC alpha [plasma membrane]
Catalyst: PRKCA [cytosol], calcium,diacylglycerol-dependent serine/threonine kinase activity (EC 2.7.11.13)
Where:
  p-KIT (S741,746):PKC alpha = complex of PRKCA, p-S741,S746-KIT
  p-S741,S746-KIT: with O-phospho-L-serine at 741, O-phospho-L-serine at 746
PMID: 7539802, 16483568, 10582339, 7520444

Participating genes (14): CBL, FYN, GRB2, KIT, KITLG, LCK, LYN, PRKCA, PTPN6, SH2B2, SH2B3, SOS1, SRC, YES1

These steps make up the pathway: Regulation of KIT signaling
Reactome R-SSC-1433559

Part of: Signaling by SCF-KIT

PMID: 16483568, 10582339